One subsystem of AGORA2 Desulfovibrio desulfuricans subsp aestuarii DSM 17919 ATCC 29578, a genome-scale metabolic model of Desulfovibrio desulfuricans subsp aestuarii DSM 17919 ATCC 29578, version 2.01: 4 reactions and 5 genes.

- dCMP + H2O + H+ <-> dUMP + Ammonium in the cytosol. DCMP Deaminase (EC 3.5.4.12), encoded by F461_RS0111255.
- dUMP + H2O -> Deoxyuridine + phosphate in the cytosol. 5-Nucleotidase (dUMP) (EC 3.1.3.5, 3.1.3.89), encoded by F461_RS0111470.
- (S)-dihydroorotate + NAD+ -> H+ + NADH + Orotate in the cytosol. NAD dependent dihydoorotic acid dehydrogenase, encoded by 1121444.3.2018_11.peg or 1121444.3.2019_10.peg.
- dUTP + H2O -> dUMP + H+ + Diphosphate in the cytosol. DUTP Diphosphatase (EC 3.6.1.-, 3.6.1.23, 3.6.1.9), encoded by F461_RS0111355.

Genes: F461_RS0111255, 1121444.3.2018_11.peg, 1121444.3.2019_10.peg, F461_RS0111355, F461_RS0111470

Subsystem: Pyrimidine catabolism